Predicted complex PFN2-SESN1
Organism: Homo sapiens
Complex Portal accession: CPX-22140

Components:
PFN2 (Profilin-2, UniProt P35080)
SESN1 (Sestrin-1, UniProt Q9Y6P5)

hu.MAP: huMAP3_04669.1
Evidence: machine learning method evidence used in automatic assertion (ECO:0008004)